Citrate cycle (TCA cycle) - Flagellimonas oceani
KEGG pathway mut00020
Organism: Flagellimonas oceani (Prokaryotes > Bacteria > Bacteroidota > Flagellimonas)
Genes are placed on KEGG's reference pathway by orthology. The organism may not use every step.
Class: Metabolism > Carbohydrate metabolism

[Citrate cycle (TCA cycle, Krebs cycle) (module M00009, complete in this genome)]
(1) Acetyl-CoA + Oxaloacetate <=> Citrate. Citrate + CoA <=> Acetyl-CoA + H2O + Oxaloacetate (R00351, EC 2.3.3.1). Catalysed by citrate synthase: GVT53_13435.
(2) Citrate <=> Isocitrate. Citrate <=> cis-Aconitate + H2O (R01325, EC 4.2.1.3). Catalysed by aconitate hydratase A / 2-methylisocitrate dehydratase: GVT53_02005. Then: Isocitrate <=> cis-Aconitate + H2O (R01900, EC 4.2.1.3). Catalysed by aconitate hydratase A / 2-methylisocitrate dehydratase: GVT53_02005. Alternatively: Citrate <=> Isocitrate (R01324, EC 4.2.1.3). Catalysed by aconitate hydratase A / 2-methylisocitrate dehydratase: GVT53_02005.
(3) Isocitrate => 2-Oxoglutarate. Isocitrate + NADP+ <=> Oxalosuccinate + NADPH + H+ (R01899, EC 1.1.1.42). Catalysed by isocitrate dehydrogenase: GVT53_08885. Then: Oxalosuccinate <=> 2-Oxoglutarate + CO2 (R00268, EC 1.1.1.42). Catalysed by isocitrate dehydrogenase: GVT53_08885. Alternatively: Isocitrate + NADP+ <=> 2-Oxoglutarate + CO2 + NADPH + H+ (R00267, EC 1.1.1.42). Catalysed by isocitrate dehydrogenase: GVT53_08885.
(4) 2-Oxoglutarate + Enzyme N6-(lipoyl)lysine => [Dihydrolipoyllysine-residue succinyltransferase] S-succinyldihydrolipoyllysine. 2-Oxoglutarate + Thiamin diphosphate <=> 3-Carboxy-1-hydroxypropyl-ThPP + CO2 (R00621, EC 1.2.4.2). Catalysed by 2-oxoglutarate dehydrogenase E1 component: GVT53_20420. Then: 3-Carboxy-1-hydroxypropyl-ThPP + Enzyme N6-(lipoyl)lysine <=> [Dihydrolipoyllysine-residue succinyltransferase] S-succinyldihydrolipoyllysine + Thiamin diphosphate (R03316, EC 1.2.4.2). Catalysed by 2-oxoglutarate dehydrogenase E1 component: GVT53_20420. Alternatively: 2-Oxoglutarate + Enzyme N6-(lipoyl)lysine <=> [Dihydrolipoyllysine-residue succinyltransferase] S-succinyldihydrolipoyllysine + CO2 (R01700, EC 1.2.4.2). Catalysed by 2-oxoglutarate dehydrogenase E1 component: GVT53_20420.
(5) [Dihydrolipoyllysine-residue succinyltransferase] S-succinyldihydrolipoyllysine <=> Succinyl-CoA + Enzyme N6-(dihydrolipoyl)lysine. Succinyl-CoA + Enzyme N6-(dihydrolipoyl)lysine <=> CoA + [Dihydrolipoyllysine-residue succinyltransferase] S-succinyldihydrolipoyllysine (R02570, EC 2.3.1.61). Catalysed by 2-oxoglutarate dehydrogenase E2 component (dihydrolipoamide succinyltransferase): GVT53_01905, odhB (GVT53_20425).
(6) Enzyme N6-(dihydrolipoyl)lysine <=> Enzyme N6-(lipoyl)lysine. Enzyme N6-(dihydrolipoyl)lysine + NAD+ <=> Enzyme N6-(lipoyl)lysine + NADH + H+ (R07618, EC 1.8.1.4). Catalysed by dihydrolipoyl dehydrogenase: lpdA (GVT53_03385), lpdA (GVT53_08245).
(7) Succinyl-CoA <=> Succinate. ATP + Succinate + CoA <=> ADP + Orthophosphate + Succinyl-CoA (R00405, EC 6.2.1.5). Catalysed by succinyl-CoA synthetase alpha subunit: sucD (GVT53_07365); succinyl-CoA synthetase beta subunit: sucC (GVT53_11445).
(8) Succinate <=> Fumarate. Quinone + Succinate <=> Hydroquinone + Fumarate (R02164, EC 1.3.5.1). Catalysed by succinate dehydrogenase flavoprotein subunit: GVT53_12495, GVT53_17860; succinate dehydrogenase iron-sulfur subunit: GVT53_12500, GVT53_17850; succinate dehydrogenase cytochrome b subunit: GVT53_12490, GVT53_17865.
(9) Fumarate <=> (S)-Malate. (S)-Malate <=> Fumarate + H2O (R01082, EC 4.2.1.2). Catalysed by fumarate hydratase, class II: fumC (GVT53_06860).
(10) (S)-Malate <=> Oxaloacetate. (S)-Malate + NAD+ <=> Oxaloacetate + NADH + H+ (R00342, EC 1.1.1.37). Catalysed by malate dehydrogenase: mdh (GVT53_12755).

[Pyruvate oxidation, pyruvate => acetyl-CoA (module M00307, complete in this genome)]
(1) Pyruvate + Thiamin diphosphate => 2-(alpha-Hydroxyethyl)thiamine diphosphate. Pyruvate + Thiamin diphosphate <=> 2-(alpha-Hydroxyethyl)thiamine diphosphate + CO2 (R00014, EC 1.2.4.1). Catalysed by pyruvate dehydrogenase E1 component subunit alpha: pdhA (GVT53_13855); pyruvate dehydrogenase E1 component subunit beta: GVT53_00300.
(2) 2-(alpha-Hydroxyethyl)thiamine diphosphate + Enzyme N6-(lipoyl)lysine <=> [Dihydrolipoyllysine-residue acetyltransferase] S-acetyldihydrolipoyllysine + Thiamin diphosphate (R03270, EC 1.2.4.1). Catalysed by pyruvate dehydrogenase E1 component subunit alpha: pdhA; pyruvate dehydrogenase E1 component subunit beta: GVT53_00300.
(3) [Dihydrolipoyllysine-residue acetyltransferase] S-acetyldihydrolipoyllysine <=> Acetyl-CoA + Enzyme N6-(dihydrolipoyl)lysine. Acetyl-CoA + Enzyme N6-(dihydrolipoyl)lysine <=> CoA + [Dihydrolipoyllysine-residue acetyltransferase] S-acetyldihydrolipoyllysine (R02569, EC 2.3.1.12). Catalysed by pyruvate dehydrogenase E2 component (dihydrolipoyllysine-residue acetyltransferase): GVT53_13850.
* Alternative to steps 1-3: Pyruvate => Acetyl-CoA. Pyruvate + CoA + NAD+ <=> Acetyl-CoA + CO2 + NADH + H+ (R00209, EC 1.2.1.104). Catalysed by pyruvate dehydrogenase E1 component subunit alpha: pdhA; pyruvate dehydrogenase E1 component subunit beta: GVT53_00300; dihydrolipoyl dehydrogenase: lpdA; pyruvate dehydrogenase E2 component (dihydrolipoyllysine-residue acetyltransferase): GVT53_13850.
(4) Enzyme N6-(dihydrolipoyl)lysine <=> Enzyme N6-(lipoyl)lysine. Reaction R07618 (lpdA), as in step 6 of module M00009.

[Further reactions]
* Oxaloacetate => Phosphoenolpyruvate. ATP + Oxaloacetate <=> ADP + Phosphoenolpyruvate + CO2 (R00341, EC 4.1.1.49). Catalysed by phosphoenolpyruvate carboxykinase (ATP): pckA (GVT53_12485), pckA (GVT53_15400), pckA (GVT53_20365).

[Modules complete in this genome]
* Citrate cycle, first carbon oxidation, oxaloacetate => 2-oxoglutarate (M00010)
* Citrate cycle, second carbon oxidation, 2-oxoglutarate => oxaloacetate (M00011)
* Gluconeogenesis, oxaloacetate => fructose-6P (M00003)
* Citrate cycle (TCA cycle, Krebs cycle) (M00009)
* Pyruvate oxidation, pyruvate => acetyl-CoA (M00307)
